Lipoprotein biosynthesis (signal peptide cleavage) in Notoacmeibacter ruber

Class: Protein modification. Proteins placed by automatic annotation (unreviewed entries).

Other members. Genes: lspA (D8780_00380, A0A3L7J8X8)
